D-ribose degradation in Mesorhizobium prunaredense

Class: Carbohydrate metabolism. Proteins placed by automatic annotation (unreviewed entries).

Sub-pathway: D-ribose 5-phosphate from beta-D-ribopyranose
Step 2 of 2: ribokinase (EC 2.7.1.15). Genes: rbsK (BQ8794_10157, A0A1R3UYX6), rbsK (BQ8794_280101, A0A1R3V8X5), rbsK (BQ8794_50317, A0A1R3VE57), rbsK (BQ8794_70152, A0A1R3VHB0)
  D-ribose + ATP = D-ribose 5-phosphate + ADP + H(+) [RHEA:13697]
